Organism: Elaeis guineensis
Source: MapMan bin assignment (PLAZA 5.0)

Genes assigned to this bin (4):
p5.00_sc00003_p0354, p5.00_sc00004_p0055, p5.00_sc00080_p0021, p5.00_sc00096_p0016

MapMan bin: Protein modification > phosphorylation > CMGC protein kinase superfamily > CDK protein kinase families > protein kinase (CDKB)
Identifier: 18.4.3.1.2
Parent bin: Protein modification > phosphorylation > CMGC protein kinase superfamily > CDK protein kinase families
